Organism: Mustela putorius furo. Proteins placed by automatic annotation (unreviewed entries).

Member: alkylglycerone-phosphate synthase (EC 2.5.1.26). Genes: M1EBE6
  a long chain fatty alcohol + a 1-acylglycerone 3-phosphate = a 1-O-alkylglycerone 3-phosphate + a long-chain fatty acid + H(+) [RHEA:36171]
  1-hexadecanoylglycerone 3-phosphate + hexadecan-1-ol = 1-O-hexadecylglycerone 3-phosphate + hexadecanoate + H(+) [RHEA:40659]
  1-hexadecanoylglycerone 3-phosphate + a long-chain fatty acid = a 1-acylglycerone 3-phosphate + hexadecanoate [RHEA:40727]

Pathway: ether lipid biosynthesis (glycerolipid metabolism) in Mustela putorius furo.
